Dimethylallyl diphosphate biosynthesis in Anoxybacteroides tepidamans

Class: Isoprenoid biosynthesis. Proteins placed by automatic annotation (unreviewed entries).

Sub-pathway: dimethylallyl diphosphate from (2E)-4-hydroxy-3-methylbutenyl diphosphate
Step 1 of 1: 4-hydroxy-3-methylbut-2-enyl diphosphate reductase (EC 1.17.7.4). Genes: ispH (HNQ34_001836, A0A7W8IQF3)
  dimethylallyl diphosphate + 2 oxidized [2Fe-2S]-[ferredoxin] + H2O = (2E)-4-hydroxy-3-methylbut-2-enyl diphosphate + 2 reduced [2Fe-2S]-[ferredoxin] + 2 H(+) [RHEA:24825]
  isopentenyl diphosphate + 2 oxidized [2Fe-2S]-[ferredoxin] + H2O = (2E)-4-hydroxy-3-methylbut-2-enyl diphosphate + 2 reduced [2Fe-2S]-[ferredoxin] + 2 H(+) [RHEA:24488]
